Pathway: Ubiquinone and other terpenoid-quinone biosynthesis - Mycolicibacterium duvalii
KEGG pathway mdu00130
Organism: Mycolicibacterium duvalii (Prokaryotes > Bacteria > Actinomycetota > Mycolicibacterium)
Projected from a reference pathway through KEGG orthologs, so not all of it need apply to this organism.
Only part of this genome's gene assignments is listed here.
Class: Metabolism > Metabolism of cofactors and vitamins

[Menaquinone biosynthesis, chorismate (+ polyprenyl-PP) => menaquinol (module M00116, partly present)]
(1) Chorismate <=> Isochorismate (R01717, EC 5.4.4.2). Catalysed by isochorismate synthase: entC (MDUV_27520).
(2) Isochorismate => 2-Succinyl-5-enolpyruvyl-6-hydroxy-3-cyclohexene-1-carboxylate. Isochorismate + 2-Oxoglutarate <=> 2-Succinyl-5-enolpyruvyl-6-hydroxy-3-cyclohexene-1-carboxylate + CO2 (R08165, EC 2.2.1.9). Catalysed by 2-succinyl-5-enolpyruvyl-6-hydroxy-3-cyclohexene-1-carboxylate synthase: menD (MDUV_36360).
(3) 2-Succinyl-5-enolpyruvyl-6-hydroxy-3-cyclohexene-1-carboxylate => (1R,6R)-6-Hydroxy-2-succinylcyclohexa-2,4-diene-1-carboxylate. Reaction R08166.
(4) (1R,6R)-6-Hydroxy-2-succinylcyclohexa-2,4-diene-1-carboxylate => 2-Succinylbenzoate. 2-Succinylbenzoate + H2O <=> (1R,6R)-6-Hydroxy-2-succinylcyclohexa-2,4-diene-1-carboxylate (R04031, EC 4.2.1.113). Catalysed by o-succinylbenzoate synthase: menC_1 (MDUV_11840), menC_2 (MDUV_36430).
(5) 2-Succinylbenzoate => 2-Succinylbenzoyl-CoA. Reaction R04030.
(6) 2-Succinylbenzoyl-CoA <=> 1,4-Dihydroxy-2-naphthoyl-CoA. 2-Succinylbenzoyl-CoA <=> 1,4-Dihydroxy-2-naphthoyl-CoA + H2O (R07263, EC 4.1.3.36). Catalysed by naphthoate synthase: menB (MDUV_36720).
(7) 1,4-Dihydroxy-2-naphthoyl-CoA => 1,4-Dihydroxy-2-naphthoate. 1,4-Dihydroxy-2-naphthoyl-CoA + H2O <=> 1,4-Dihydroxy-2-naphthoate + CoA (R07262, EC 3.1.2.28). Catalysed by 1,4-dihydroxy-2-naphthoyl-CoA hydrolase: MDUV_12710.
(8) 1,4-Dihydroxy-2-naphthoate + all-trans-Polyprenyl diphosphate => Demethylmenaquinol. all-trans-Polyprenyl diphosphate + 1,4-Dihydroxy-2-naphthoate <=> Demethylmenaquinol + Diphosphate + CO2 (R10757, EC 2.5.1.74). Catalysed by 1,4-dihydroxy-2-naphthoate polyprenyltransferase: menA (MDUV_36910).
(9) Demethylmenaquinol => Menaquinol. Demethylmenaquinol + S-Adenosyl-L-methionine <=> Menaquinol + S-Adenosyl-L-homocysteine (R09736, EC 2.1.1.163). Catalysed by demethylmenaquinone methyltransferase / 2-methoxy-6-polyprenyl-1,4-benzoquinol methylase: menG (MDUV_36310).

[Further reactions]
- 2-Methoxy-6-all-trans-polyprenyl-1,4-benzoquinol => 5-Methoxy-2-methyl-3-(all-trans-polyprenyl)benzene-1,4-diol. S-Adenosyl-L-methionine + 2-Methoxy-6-all-trans-polyprenyl-1,4-benzoquinol <=> S-Adenosyl-L-homocysteine + 5-Methoxy-2-methyl-3-(all-trans-polyprenyl)benzene-1,4-diol (R09737, EC 2.1.1.201). Catalysed by demethylmenaquinone methyltransferase / 2-methoxy-6-polyprenyl-1,4-benzoquinol methylase: menG.
- 2-Polyprenyl-6-methoxy-1,4-benzoquinone + S-Adenosyl-L-methionine <=> 2-Polyprenyl-3-methyl-6-methoxy-1,4-benzoquinone + S-Adenosyl-L-homocysteine (R08774). Catalysed by demethylmenaquinone methyltransferase / 2-methoxy-6-polyprenyl-1,4-benzoquinol methylase: menG.
